Fatty Acid Metabolism in Isoptericola dokdonensis DS 3
Subsystem of EMBL GEMs Isoptericola dokdonensis DS 3, a genome-scale metabolic model of Isoptericola dokdonensis DS 3. It holds 6 reactions and 1 gene.
The model file names no subsystems; reactions are grouped by the subsystem or pathway that their identifiers have in BiGG, VMH, KEGG or MetaCyc, so a group may be only a fragment of its pathway.

- H+ + Nicotinamide adenine dinucleotide phosphate - reduced + O2 + Stearoyl-CoA (n-C18:0CoA) -> 2 H2O + Nicotinamide adenine dinucleotide phosphate + Octadecenoyl-CoA (n-C18:1CoA) in the cytosol. Stearoyl CoA desaturase  n C180CoA   n C181CoA (EC 1.14.19.1), no gene assigned.
- ATP + 9 Coenzyme A + 7 Flavin adenine dinucleotide oxidized + 8 H2O + 8 Nicotinamide adenine dinucleotide + Octadecenoate (n-C18:1) -> 9 Acetyl-CoA + AMP + 7 Flavin adenine dinucleotide reduced + 8 H+ + 8 Nicotinamide adenine dinucleotide - reduced + Diphosphate in the cytosol. FAO10, no gene assigned.
- Decanoate (n-C10:0) + 3 H+ + Malonyl-CoA + 2 Nicotinamide adenine dinucleotide phosphate - reduced -> CO2 + Coenzyme A + Dodecanoate (n-C12:0) + H2O + 2 Nicotinamide adenine dinucleotide phosphate in the cytosol. Fatty acid synthase  n C120 (EC 2.3.1.85), no gene assigned.
- Dodecanoate (n-C12:0) + 3 H+ + Malonyl-CoA + 2 Nicotinamide adenine dinucleotide phosphate - reduced -> CO2 + Coenzyme A + H2O + 2 Nicotinamide adenine dinucleotide phosphate + Tetradecanoate (n-C14:0) in the cytosol. Fatty acid synthase  n C140 (EC 2.3.1.85), encoded by WP_068200646.1.
- H2O + Phosphatidylethanolamine (dihexadecanoyl, n-C16:0) -> 2-Acyl-sn-glycero-3-phosphoethanolamine (n-C16:0) + H+ + Hexadecanoate (n-C16:0) in the cytosol. PLIPA1E160 (EC 3.1.1.32), no gene assigned.
- H2O + Phosphatidylethanolamine (dioctadecanoyl, n-C18:0) -> 2-Acyl-sn-glycero-3-phosphoethanolamine (n-C18:0) + H+ + Octadecanoate (n-C18:0) in the cytosol. PLIPA1E180 (EC 3.1.1.32), no gene assigned.